Nucleotide excision repair - Mycolicibacterium gadium
KEGG pathway mgad03420
Organism: Mycolicibacterium gadium (Prokaryotes > Bacteria > Actinomycetota > Mycolicibacterium)
Derived from the reference map by orthology, which does not show that the pathway is active here.
Class: Genetic Information Processing > Replication and repair

Genes:
mfd (MGAD_31030): transcription-repair-coupling factor [K03723; EC 5.6.2.4]
uvrA (MGAD_05540): UvrABC system protein A [K03701]
uvrB (MGAD_05340): UvrABC system protein B [K03702]
uvrC (MGAD_12270): UvrABC system protein C [K03703]
MGAD_24470: DNA helicase [K03657; EC 5.6.2.4]
MGAD_24520: ATP-dependent DNA helicase [K03657; EC 5.6.2.4]
pcrA (MGAD_32950): DNA helicase [K03657; EC 5.6.2.4]
MGAD_05280: DNA polymerase I [K02335; EC 2.7.7.7]
ligA (MGAD_18540): DNA ligase A [K01972; EC 6.5.1.2]
MGAD_34950: helicase [K10843; EC 5.6.2.4]
